Protein homeostasis > ubiquitin-proteasome system > ubiquitin-fold protein conjugation > ubiquitin conjugation (ubiquitylation) > polyubiquitination > ligating E3 protein (RGLG)
Arabidopsis thaliana, MapMan bin assignment (MapMan store resource 532)

Identifier: 19.2.2.1.5.2
Parent bin: Protein homeostasis > ubiquitin-proteasome system > ubiquitin-fold protein conjugation > ubiquitin conjugation (ubiquitylation) > polyubiquitination

Genes assigned to this bin (5):
AT1G67800, RGLG1, RGLG2, RGLG3, RGLG4
